# Fatty acid degradation - Halalkaliarchaeum desulfuricum
KEGG pathway hdf00071
Organism: Halalkaliarchaeum desulfuricum (Prokaryotes > Archaea > Methanobacteriota > Halalkaliarchaeum)
Projected from a reference pathway through KEGG orthologs, so not all of it need apply to this organism.
Class: Metabolism > Lipid metabolism

beta-Oxidation (module M00087, partly present)
(1) Palmitoyl-CoA => trans-Hexadec-2-enoyl-CoA. Palmitoyl-CoA + FAD <=> trans-Hexadec-2-enoyl-CoA + FADH2 (R01279, EC 1.3.8.7). Catalysed by acyl-CoA dehydrogenase: acd4 (AArcSl_1362).
(2) trans-Hexadec-2-enoyl-CoA <=> (S)-3-Hydroxyhexadecanoyl-CoA. Reaction R04738. No gene is listed for this step.
(3) (S)-3-Hydroxyhexadecanoyl-CoA <=> 3-Oxopalmitoyl-CoA. Reaction R04737. No gene is listed for this step.
(4) 3-Oxopalmitoyl-CoA <=> Tetradecanoyl-CoA + Acetyl-CoA. Tetradecanoyl-CoA + Acetyl-CoA <=> CoA + 3-Oxopalmitoyl-CoA (R03991, EC 2.3.1.16). Catalysed by acetyl-CoA acyltransferase: fadA (AArcSl_0434).
(5) Tetradecanoyl-CoA => trans-Tetradec-2-enoyl-CoA. Tetradecanoyl-CoA + FAD <=> trans-Tetradec-2-enoyl-CoA + FADH2 (R03990, EC 1.3.8.7). Catalysed by acyl-CoA dehydrogenase: acd4.
(6) trans-Tetradec-2-enoyl-CoA <=> (S)-3-Hydroxytetradecanoyl-CoA. Reaction R04740. No gene is listed for this step.
(7) (S)-3-Hydroxytetradecanoyl-CoA <=> 3-Oxotetradecanoyl-CoA. Reaction R04739. No gene is listed for this step.
(8) 3-Oxotetradecanoyl-CoA <=> Lauroyl-CoA + Acetyl-CoA. Lauroyl-CoA + Acetyl-CoA <=> CoA + 3-Oxotetradecanoyl-CoA (R03858, EC 2.3.1.16). Catalysed by acetyl-CoA acyltransferase: fadA.
(9) Lauroyl-CoA => 2-trans-Dodecenoyl-CoA. Lauroyl-CoA + FAD <=> 2-trans-Dodecenoyl-CoA + FADH2 (R03857, EC 1.3.8.7). Catalysed by acyl-CoA dehydrogenase: acd4.
(10) 2-trans-Dodecenoyl-CoA <=> (S)-3-Hydroxydodecanoyl-CoA. Reaction R04170. No gene is listed for this step.
(11) (S)-3-Hydroxydodecanoyl-CoA <=> 3-Oxododecanoyl-CoA. Reaction R04741. No gene is listed for this step.
(12) 3-Oxododecanoyl-CoA <=> Decanoyl-CoA + Acetyl-CoA. Decanoyl-CoA + Acetyl-CoA <=> CoA + 3-Oxododecanoyl-CoA (R04742, EC 2.3.1.16). Catalysed by acetyl-CoA acyltransferase: fadA.
(13) Decanoyl-CoA => trans-Dec-2-enoyl-CoA. Decanoyl-CoA + FAD <=> trans-Dec-2-enoyl-CoA + FADH2 (R04754, EC 1.3.8.7). Catalysed by acyl-CoA dehydrogenase: acd4.
(14) trans-Dec-2-enoyl-CoA <=> (S)-Hydroxydecanoyl-CoA. Reaction R04744. No gene is listed for this step.
(15) (S)-Hydroxydecanoyl-CoA <=> 3-Oxodecanoyl-CoA. Reaction R04743. No gene is listed for this step.
(16) 3-Oxodecanoyl-CoA <=> Octanoyl-CoA + Acetyl-CoA. Octanoyl-CoA + Acetyl-CoA <=> CoA + 3-Oxodecanoyl-CoA (R03778, EC 2.3.1.16). Catalysed by acetyl-CoA acyltransferase: fadA.
(17) Octanoyl-CoA => trans-Oct-2-enoyl-CoA. Octanoyl-CoA + FAD <=> trans-Oct-2-enoyl-CoA + FADH2 (R03777, EC 1.3.8.7). Catalysed by acyl-CoA dehydrogenase: acd4.
(18) trans-Oct-2-enoyl-CoA <=> (S)-3-Hydroxyoctanoyl-CoA. Reaction R04746. No gene is listed for this step.
(19) (S)-3-Hydroxyoctanoyl-CoA <=> 3-Oxooctanoyl-CoA. Reaction R04745. No gene is listed for this step.
(20) 3-Oxooctanoyl-CoA <=> Hexanoyl-CoA + Acetyl-CoA. Hexanoyl-CoA + Acetyl-CoA <=> CoA + 3-Oxooctanoyl-CoA (R04747, EC 2.3.1.16). Catalysed by acetyl-CoA acyltransferase: fadA.
(21) Hexanoyl-CoA => trans-Hex-2-enoyl-CoA. Hexanoyl-CoA + FAD <=> trans-Hex-2-enoyl-CoA + FADH2 (R04751, EC 1.3.8.7). Catalysed by acyl-CoA dehydrogenase: acd4.
(22) trans-Hex-2-enoyl-CoA <=> (S)-Hydroxyhexanoyl-CoA. Reaction R04749. No gene is listed for this step.
(23) (S)-Hydroxyhexanoyl-CoA <=> 3-Oxohexanoyl-CoA. Reaction R04748. No gene is listed for this step.
(24) 3-Oxohexanoyl-CoA <=> Butanoyl-CoA + Acetyl-CoA. Acetyl-CoA + Butanoyl-CoA <=> CoA + 3-Oxohexanoyl-CoA (R01177, EC 2.3.1.16, 2.3.1.9). Catalysed by acetyl-CoA C-acetyltransferase: atoB (AArcSl_0331), AArcSl_2474; acetyl-CoA acyltransferase: fadA.
(25) Butanoyl-CoA => Crotonoyl-CoA. Butanoyl-CoA + FAD <=> FADH2 + Crotonoyl-CoA (R01175, EC 1.3.8.7). Catalysed by acyl-CoA dehydrogenase: acd4.
(26) Crotonoyl-CoA <=> (S)-3-Hydroxybutanoyl-CoA. Reaction R03026. No gene is listed for this step.
(27) (S)-3-Hydroxybutanoyl-CoA <=> Acetoacetyl-CoA. Reaction R01975. No gene is listed for this step.
(28) Acetoacetyl-CoA <=> Acetyl-CoA. 2 Acetyl-CoA <=> CoA + Acetoacetyl-CoA (R00238, EC 2.3.1.16, 2.3.1.9). Catalysed by acetyl-CoA C-acetyltransferase: atoB, AArcSl_2474; acetyl-CoA acyltransferase: fadA.

Further reactions
- Hexadecanoic acid <=> Palmitoyl-CoA. ATP + Hexadecanoic acid + CoA <=> AMP + Palmitoyl-CoA + Diphosphate (R01280, EC 6.2.1.3). Catalysed by long-chain-fatty-acid---CoA ligase: fadD (AArcSl_0584).
- Glutaryl-CoA => Crotonoyl-CoA. Glutaryl-CoA + FAD <=> FADH2 + Crotonoyl-CoA + CO2 (R02487, EC 1.3.8.6). Catalysed by glutaryl-CoA dehydrogenase: gcdH (AArcSl_2831).
- Aldehyde <=> Fatty acid. Aldehyde + NAD+ + H2O <=> Fatty acid + NADH + H+ (R00631, EC 1.2.1.3). Catalysed by aldehyde dehydrogenase (NAD+): AArcSl_0486, AArcSl_2226.

Modules complete in this genome
- beta-Oxidation, acyl-CoA synthesis (M00086)
